AMP biosynthesis via salvage pathway in Haloarcula rubripromontorii

Class: Purine metabolism. Proteins placed by automatic annotation (unreviewed entries).

Sub-pathway: AMP from ADP
Step 1 of 1: adenylate kinase (EC 2.7.4.3). Genes: adk (AMS69_01370, A0A0N0UA81)
  AMP + ATP = 2 ADP [RHEA:12973]
